UDP-alpha-D-glucuronate biosynthesis in Streptomyces showdoensis

Class: Nucleotide-sugar biosynthesis. Proteins placed by automatic annotation (unreviewed entries).

Sub-pathway: UDP-alpha-D-glucuronate from UDP-alpha-D-glucose
Step 1 of 1: UDP-glucose 6-dehydrogenase (EC 1.1.1.22). Genes: VO63_24340 (A0A2P2GI87)
  UDP-alpha-D-glucose + 2 NAD(+) + H2O = UDP-alpha-D-glucuronate + 2 NADH + 3 H(+) [RHEA:23596]
